Transport in Chloroflexus aurantiacus J 10 fl
Subsystem of EMBL GEMs Chloroflexus aurantiacus J 10 fl, a genome-scale metabolic model of Chloroflexus aurantiacus J 10 fl. It holds 63 reactions and 61 genes.
The model file names no subsystems; reactions are grouped by the subsystem or pathway that their identifiers have in BiGG, VMH, KEGG or MetaCyc, so a group may be only a fragment of its pathway.

reaction | equation | compartment | EC | gene rule | PMID
3AMPt6: 3  AMP transport inout via proton symport | 3'-AMP [extracellular space] + H+ [extracellular space] <-> H+ [cytosol] + 3'-AMP [cytosol] | several | - | - | -
3CMPt6: 3  CMP transport in via proton symport | 3'-cmp [extracellular space] + H+ [extracellular space] <-> H+ [cytosol] + 3'-cmp [cytosol] | several | - | - | -
3GMPt6: Guanosine 3  phsophate transport inout via proton symport | 3'-GMP [extracellular space] + H+ [extracellular space] <-> H+ [cytosol] + 3'-GMP [cytosol] | several | - | - | -
3UMPt6: 3  UMP transport in via proton symport | 3'-UMP [extracellular space] + H+ [extracellular space] <-> H+ [cytosol] + 3'-UMP [cytosol] | several | - | - | -
4HTHRtex: 4-hydroxy-L-threonine transport | 4-Hydroxy-L-threonine [extracellular space] <-> 4-Hydroxy-L-threonine [periplasm] | several | - | - | -
ABZtex: 4 aminobenzoate extracellular to cytosol | 4-Aminobenzoate [extracellular space] <-> 4-Aminobenzoate [cytosol] | several | - | - | -
ALAabc: L-alanine transport via ABC system | ATP [cytosol] + H2O [cytosol] + L-Alanine [extracellular space] -> ADP [cytosol] + L-Alanine [cytosol] + H+ [cytosol] + Phosphate [cytosol] | several | - | YP_001634552.1 and YP_001634554.1 and YP_001634555.1 and YP_001634703.1 and YP_001637206.1 | -
ARBabc: L-arabinose transport via ABC system | ATP [cytosol] + H2O [cytosol] + L-Arabinose [extracellular space] -> ADP [cytosol] + L-Arabinose [cytosol] + H+ [cytosol] + Phosphate [cytosol] | several | 3.6.3.17 | YP_001634726.1 and YP_001635624.1 and YP_001636269.1 | -
ARBt2r: L-arabinose transport via proton symport | L-Arabinose [extracellular space] + H+ [extracellular space] <-> L-Arabinose [cytosol] + H+ [cytosol] | several | - | - | -
ASNt2r: L asparagine reversible transport via proton symport | L-Asparagine [extracellular space] + H+ [extracellular space] <-> L-Asparagine [cytosol] + H+ [cytosol] | several | - | - | -
BTDt_RR: R R  butanediol transport | R R 2 3 Butanediol [cytosol] <-> R R 2 3 Butanediol [extracellular space] | several | - | - | -
CD2abc1: Cadmium transport out via ABC system | ATP [cytosol] + Cadmium [cytosol] + H2O [cytosol] -> ADP [cytosol] + H+ [cytosol] + Phosphate [cytosol] + Cadmium [extracellular space] | several | 3.6.3.46 | YP_001637314.1 | -
CELLBabc: Cellobiose transport via ATP transporter | ATP [cytosol] + H2O [cytosol] + Cellobiose [extracellular space] -> ADP [cytosol] + H+ [cytosol] + Phosphate [cytosol] + Cellobiose [cytosol] | several | - | YP_001634771.1 and YP_001634772.1 and YP_001634773.1 and YP_001634774.1 and YP_001634775.1 | -
CLt3r_2: Chloride transport via proton antiport (2:1) (periplasm) | H+ [cytosol] + 2 Chloride [extracellular space] <-> 2 Chloride [cytosol] + H+ [extracellular space] | several | - | - | -
CSNt2: Cytosine transport in via proton symport | Cytosine [extracellular space] + H+ [extracellular space] -> Cytosine [cytosol] + H+ [cytosol] | several | - | YP_001634421.1 | -
Cut1: Copper export via ATPase | ATP [cytosol] + Cu2+ [cytosol] + H2O [cytosol] -> ADP [cytosol] + H+ [cytosol] + Phosphate [cytosol] + Cu2+ [extracellular space] | several | 3.6.3.4 | YP_001634212.1 or YP_001634599.1 | -
DHAt: Dihydroxyacetone transport via facilitated diffusion | Dihydroxyacetone [extracellular space] <-> Dihydroxyacetone [cytosol] | several | - | - | -
DIPEPabc15: Dipeptide transport via ABC system  cgly | ATP [cytosol] + H2O [cytosol] + Cys-Gly [extracellular space] -> ADP [cytosol] + Cys-Gly [cytosol] + H+ [cytosol] + Phosphate [cytosol] | several | - | YP_001634648.1 and YP_001634649.1 and YP_001635859.1 and YP_001636373.1 | -
FE2abc: Iron (II) transport via ABC system | ATP [cytosol] + H2O [cytosol] + Fe2+ [extracellular space] -> ADP [cytosol] + Fe2+ [cytosol] + H+ [cytosol] + Phosphate [cytosol] | several | - | YP_001634902.1 | -
FEDCabc: Iron  III  dicitrate transport via ABC system | ATP [cytosol] + H2O [cytosol] + 2 Citrate [extracellular space] + Fe3+ [extracellular space] -> ADP [cytosol] + 2 Citrate [cytosol] + Fe3+ [cytosol] + H+ [cytosol] + Phosphate [cytosol] | several | - | YP_001637397.1 and YP_001637399.1 and YP_001637403.1 | -
FRUpts: D-fructose transport via PEP:Pyr PTS | Phosphoenolpyruvate [cytosol] + D-Fructose [extracellular space] -> D-Fructose 1-phosphate [cytosol] + Pyruvate [cytosol] | several | - | (YP_001634428.1 and YP_001634430.1) or (YP_001634430.1 and YP_001634938.1 and YP_001634942.1 and YP_001634943.1) | -
GALTpts: Galactitol transport via PEP:Pyr PTS | Phosphoenolpyruvate [cytosol] + Galactitol [extracellular space] -> Galactitol 1-phosphate [cytosol] + Pyruvate [cytosol] | several | - | - | -
GLCURt2r: D-glucuronate transport via proton symport, reversible | D-Glucuronate [extracellular space] + H+ [extracellular space] <-> D-Glucuronate [cytosol] + H+ [cytosol] | several | - | - | -
GLUCAN2abc: Glucan transport via ATP transporter | ATP [cytosol] + H2O [cytosol] + Beta-1,3/1,4-glucan (Barley, n=6, Glc beta1->3,4 Glc) [extracellular space] -> ADP [cytosol] + H+ [cytosol] + Phosphate [cytosol] + Beta-1,3/1,4-glucan (Barley, n=6, Glc beta1->3,4 Glc) [cytosol] | several | - | - | -
GLUCANabc: Glucan transport via ATP transporter | ATP [cytosol] + H2O [cytosol] + Beta-1,3/1,4-glucan (Barley, n=4, Glc beta1->3,4 Glc) [extracellular space] -> ADP [cytosol] + H+ [cytosol] + Phosphate [cytosol] + Beta-1,3/1,4-glucan (Barley, n=4, Glc beta1->3,4 Glc) [cytosol] | several | - | - | -
GLYBt2r: Glycine betaine transport via proton symport, reversible | Glycine betaine [extracellular space] + H+ [extracellular space] <-> Glycine betaine [cytosol] + H+ [cytosol] | several | - | - | -
GLYC3Pabc: Sn-Glycerol 3-phosphate transport via ABC system | ATP [cytosol] + H2O [cytosol] + Glycerol 3-phosphate [extracellular space] -> ADP [cytosol] + Glycerol 3-phosphate [cytosol] + H+ [cytosol] + Phosphate [cytosol] | several | 3.6.3.20 | YP_001633919.1 and YP_001636269.1 and YP_001636270.1 | -
GLYCt1: Glycerol transport via uniport (facilitated diffusion) | Glycerol [extracellular space] -> Glycerol [cytosol] | several | - | YP_001636872.1 | -
HDCAt2pp: Hexadecanoate transport via proton symport | H+ [periplasm] + Hexadecanoate (n-C16:0) [periplasm] -> H+ [cytosol] + Hexadecanoate (n-C16:0) [cytosol] | several | - | YP_001636436.1 | -
HEXSabc: Hexanesulfonate transport via ABC system | ATP [cytosol] + H2O [cytosol] + Hexanesulfonate [extracellular space] -> ADP [cytosol] + H+ [cytosol] + Phosphate [cytosol] + Hexanesulfonate [cytosol] | several | - | - | -
HGt: Mercury transport | Hg2+ [extracellular space] <-> Hg2+ [cytosol] | several | - | YP_001634213.1 | -
HPACt2r: Ydroxyphenylacetate transport in via proton symporter | H+ [extracellular space] + 4-Hydroxyphenylacetate [extracellular space] <-> H+ [cytosol] + 4-Hydroxyphenylacetate [cytosol] | several | - | - | -
ILEabc: L-isoleucine transport via ABC system | ATP [cytosol] + H2O [cytosol] + L-Isoleucine [extracellular space] -> ADP [cytosol] + H+ [cytosol] + L-Isoleucine [cytosol] + Phosphate [cytosol] | several | - | YP_001634552.1 and YP_001634554.1 and YP_001634555.1 and YP_001634703.1 and YP_001637206.1 | -
INSTt2: Inositol transport in via proton symport | H+ [extracellular space] + Myo-Inositol [extracellular space] <-> H+ [cytosol] + Myo-Inositol [cytosol] | several | - | YP_001637467.1 | -
Kt1: Potassium transport via uniport (facilitated diffusion) | Potassium [extracellular space] -> Potassium [cytosol] | several | - | YP_001633863.1 | -
LCTSabc: Lactose transport via ABC system (import) | ATP [cytosol] + H2O [cytosol] + Lactose [extracellular space] -> ADP [cytosol] + H+ [cytosol] + Lactose [cytosol] + Phosphate [cytosol] | several | - | YP_001634728.1 and YP_001635625.1 and YP_001636268.1 | -
LEUabc: L-leucine transport via ABC system | ATP [cytosol] + H2O [cytosol] + L-Leucine [extracellular space] -> ADP [cytosol] + H+ [cytosol] + L-Leucine [cytosol] + Phosphate [cytosol] | several | - | YP_001634552.1 and YP_001634554.1 and YP_001634555.1 and YP_001634703.1 and YP_001637206.1 | -
LEUt4rpp: L-leucine transport in via sodium symport | L-Leucine [periplasm] + Sodium [periplasm] <-> L-Leucine [cytosol] + Sodium [cytosol] | several | - | - | -
LMN2abc: Laminoribiose transport via ABC-transporter | ATP [cytosol] + H2O [cytosol] + Laminaribiose [extracellular space] -> ADP [cytosol] + H+ [cytosol] + Phosphate [cytosol] + Laminaribiose [cytosol] | several | - | YP_001634771.1 and YP_001634772.1 and YP_001634773.1 and YP_001634774.1 and YP_001634775.1 | -
LYSt3r: L lysine transport out via proton antiport reversible | L-Lysine [cytosol] + H+ [extracellular space] -> H+ [cytosol] + L-Lysine [extracellular space] | several | - | YP_001634309.1 | -
MALTHPabc | ATP [cytosol] + H2O [cytosol] + Maltoheptaose [extracellular space] -> ADP [cytosol] + H+ [cytosol] + Maltoheptaose [cytosol] + Phosphate [cytosol] | several | - | - | -
MANTTRabc: Mannotetraose transport via ABC transporter | ATP [cytosol] + H2O [cytosol] + Mannotetraose [extracellular space] -> ADP [cytosol] + H+ [cytosol] + Phosphate [cytosol] + Mannotetraose [cytosol] | several | - | - | -
MGt5: Magnesium transport in/out via permease (no H+) | Magnesium [extracellular space] -> Magnesium [cytosol] | several | - | YP_001637112.1 or YP_001637291.1 | -
MNabc: Manganese transport via ABC system | ATP [cytosol] + H2O [cytosol] + Mn2+ [extracellular space] -> ADP [cytosol] + H+ [cytosol] + Mn2+ [cytosol] + Phosphate [cytosol] | several | 3.6.3.35 | YP_001633836.1 and YP_001633837.1 and YP_001633838.1 and YP_001633839.1 | -
MOBDabc: Molybdate transport via ABC system | ATP [cytosol] + H2O [cytosol] + Molybdate [extracellular space] -> ADP [cytosol] + H+ [cytosol] + Molybdate [cytosol] + Phosphate [cytosol] | several | 3.6.3.29 | - | -
NH4tpp_1: Ammonia ireversible transport (periplasm) | H+ [periplasm] + Ammonium [periplasm] -> H+ [cytosol] + Ammonium [cytosol] | several | - | YP_001634623.1 | -
NO3t7: Nitrate transport in via nitrite antiport | Nitrite [cytosol] + Nitrate [extracellular space] -> Nitrate [cytosol] + Nitrite [extracellular space] | several | - | - | -
OAO5t3pp: O-antigen unit (O5) translocase | H+ [periplasm] + Undecaprenyl diphosphate galactose-rhamnose-mannose-abequose-acetyl [cytosol] -> H+ [cytosol] + Undecaprenyl diphosphate galactose-rhamnose-mannose-abequose-acetyl [periplasm] | several | - | - | -
OAO5t3ex: O-antigen unit (O5) translocase | Undecaprenyl diphosphate galactose-rhamnose-mannose-abequose-acetyl [periplasm] -> Undecaprenyl diphosphate galactose-rhamnose-mannose-abequose-acetyl [extracellular space] | several | - | - | -
PACt2r | H+ [extracellular space] + Phenylacetic acid [extracellular space] <-> H+ [cytosol] + Phenylacetic acid [cytosol] | several | - | - | -
PIabc: Phosphate transport via ABC system | ATP [cytosol] + H2O [cytosol] + Phosphate [extracellular space] -> ADP [cytosol] + H+ [cytosol] + 2 Phosphate [cytosol] | several | 3.6.3.27 | YP_001633905.1 | -
PTRCabc: Putrescine transport via ABC system | ATP [cytosol] + H2O [cytosol] + Putrescine [extracellular space] -> ADP [cytosol] + H+ [cytosol] + Phosphate [cytosol] + Putrescine [cytosol] | several | 3.6.3.31 | YP_001635288.1 and YP_001635289.1 and YP_001635290.1 and YP_001635291.1 | -
RAFFINt2: Raffinose transport in via proton symport | H+ [extracellular space] + Raffinose [extracellular space] -> H+ [cytosol] + Raffinose [cytosol] | several | - | - | -
SO4t2: Sulfate transport in via proton symport | H+ [extracellular space] + Sulfate [extracellular space] -> H+ [cytosol] + Sulfate [cytosol] | several | - | YP_001633872.1 | -
SPMDabc: Spermidine transport via ABC system | ATP [cytosol] + H2O [cytosol] + Spermidine [extracellular space] -> ADP [cytosol] + H+ [cytosol] + Phosphate [cytosol] + Spermidine [cytosol] | several | 3.6.3.31 | YP_001635288.1 and YP_001635289.1 and YP_001635290.1 and YP_001635291.1 | -
St: Sulfur diffusion | Sulfur [extracellular space] <-> Sulfur [cytosol] | several | - | none (spontaneous) | -
SUCRabcpp_syn: Sucrose ABC transporter (periplasm) | ATP [cytosol] + H2O [cytosol] + Sucrose [periplasm] -> ADP [cytosol] + H+ [cytosol] + Phosphate [cytosol] + Sucrose [cytosol] | several | - | YP_001636322.1 and YP_001636323.1 and YP_001636324.1 and YP_001637023.1 | -
TAURabc: Taurine transport via ABC system | ATP [cytosol] + H2O [cytosol] + Taurine [extracellular space] -> ADP [cytosol] + H+ [cytosol] + Phosphate [cytosol] + Taurine [cytosol] | several | 3.6.3.36 | - | -
TREpts: Trehalose transport via PEP:Pyr PTS | Phosphoenolpyruvate [cytosol] + Trehalose [extracellular space] -> Pyruvate [cytosol] + Alpha,alpha'-Trehalose 6-phosphate [cytosol] | several | 2.7.1.69 | - | -
VALabc: L-valine transport via ABC system | ATP [cytosol] + H2O [cytosol] + L-Valine [extracellular space] -> ADP [cytosol] + H+ [cytosol] + Phosphate [cytosol] + L-Valine [cytosol] | several | - | YP_001634552.1 and YP_001634554.1 and YP_001634555.1 and YP_001634703.1 and YP_001637206.1 | -
ZNabc: Zinc transport via ABC system | ATP [cytosol] + H2O [cytosol] + Zinc [extracellular space] -> ADP [cytosol] + H+ [cytosol] + Phosphate [cytosol] + Zinc [cytosol] | several | 3.6.3.5 | - | -
COabc: Cobalt transport via ABC system | ATP [cytosol] + H2O [cytosol] + Co2+ [extracellular space] -> ADP [cytosol] + Co2+ [cytosol] + H+ [cytosol] + Phosphate [cytosol] | several | - | YP_001636169.1 and YP_001636170.1 and YP_001636171.1 | -
COBALTt5: Cobalt (Co+2) transport via diffusion (extracellular to cytoplasm) | Co2+ [cytosol] <-> Co2+ [extracellular space] | several | - | YP_001637112.1 | -